Pentose phosphate pathway in Vibrio natriegens NBRC 15636 = ATCC 14048 = DSM 759
Subsystem of model_violacein_o2 (27410/group-assignment-2021-group_1_vibrio_natriegens_2021), a genome-scale metabolic model of Vibrio natriegens NBRC 15636 = ATCC 14048 = DSM 759. It holds 13 reactions and 14 genes.
The model file names no subsystems; reactions are grouped by the subsystem or pathway that their identifiers have in BiGG, VMH, KEGG or MetaCyc, so a group may be only a fragment of its pathway.

reaction | equation | compartment | EC | gene rule | PMID
G6PBDH: Beta-D-Glucose-6-phosphate NADP+ 1-oxoreductase | Nicotinamide adenine dinucleotide phosphate + Beta D glucose 6 phosphate => 6-phospho-D-glucono-1,5-lactone + H+ + Nicotinamide adenine dinucleotide phosphate - reduced | cytosol | 1.1.1.49 | WP_020336052.1 | -
G6PDH2r: Glucose 6-phosphate dehydrogenase | D-Glucose 6-phosphate + Nicotinamide adenine dinucleotide phosphate <=> 6-phospho-D-glucono-1,5-lactone + H+ + Nicotinamide adenine dinucleotide phosphate - reduced | cytosol | 1.1.1.49 | WP_014231951.1 or WP_020336052.1 | -
PGL: 6-phosphogluconolactonase | 6-phospho-D-glucono-1,5-lactone + H2O => 6-Phospho-D-gluconate + H+ | cytosol | 3.1.1.31 | WP_014231950.1 | -
EDD: 6-phosphogluconate dehydratase | 6-Phospho-D-gluconate => 2-Dehydro-3-deoxy-D-gluconate 6-phosphate + H2O | cytosol | 4.2.1.12 | WP_020336247.1 | -
EDA: 2-dehydro-3-deoxy-phosphogluconate aldolase | 2-Dehydro-3-deoxy-D-gluconate 6-phosphate => Glyceraldehyde 3-phosphate + Pyruvate | cytosol | 4.1.2.55 | WP_020336248.1 | -
TALA: Transaldolase | Glyceraldehyde 3-phosphate + Sedoheptulose 7-phosphate <=> D-Erythrose 4-phosphate + D-Fructose 6-phosphate | cytosol | 2.2.1.2 | WP_014233810.1 | -
FBA3: Sedoheptulose 1,7-bisphosphate D-glyceraldehyde-3-phosphate-lyase | Sedoheptulose 1,7-bisphosphate <=> Dihydroxyacetone phosphate + D-Erythrose 4-phosphate | cytosol | 4.1.2.13 | WP_014233018.1 | -
TKT2: Transketolase | D-Erythrose 4-phosphate + D-Xylulose 5-phosphate <=> D-Fructose 6-phosphate + Glyceraldehyde 3-phosphate | cytosol | 2.2.1.1 | WP_020333990.1 or WP_020334176.1 | -
TKT1: Transketolase | Alpha-D-Ribose 5-phosphate + D-Xylulose 5-phosphate <=> Glyceraldehyde 3-phosphate + Sedoheptulose 7-phosphate | cytosol | 2.2.1.1 | WP_020333990.1 or WP_020334176.1 | -
PFK_3: Phosphofructokinase (s7p) | ATP + Sedoheptulose 7-phosphate => ADP + H+ + Sedoheptulose 1,7-bisphosphate | cytosol | 2.7.1.11 | WP_014233238.1 | -
GND: Phosphogluconate dehydrogenase | 6-Phospho-D-gluconate + Nicotinamide adenine dinucleotide phosphate => CO2 + Nicotinamide adenine dinucleotide phosphate - reduced + D-Ribulose 5-phosphate | cytosol | 1.1.1.44 | WP_014231949.1 or WP_020336051.1 | -
RPE: Ribulose 5-phosphate 3-epimerase | D-Ribulose 5-phosphate <=> D-Xylulose 5-phosphate | cytosol | 5.1.3.1 | WP_014233143.1 | -
RPI: Ribose-5-phosphate isomerase | Alpha-D-Ribose 5-phosphate <=> D-Ribulose 5-phosphate | cytosol | 5.3.1.6 | WP_014233012.1 | -